Organism: Junco hyemalis. Proteins placed by automatic annotation (unreviewed entries).

Member: 3-hydroxyisobutyrate dehydrogenase (EC 1.1.1.31). Genes: ENSJHYG00000005918.1 (A0A8C5IP78)
  3-hydroxy-2-methylpropanoate + NAD(+) = 2-methyl-3-oxopropanoate + NADH + H(+) [RHEA:17681]
Member: 3-hydroxyisobutyryl-CoA hydrolase (EC 3.1.2.4). Genes: ENSJHYG00000006870.1 (A0A8C5NM09)
  3-hydroxy-2-methylpropanoyl-CoA + H2O = 3-hydroxy-2-methylpropanoate + CoA + H(+) [RHEA:20888]

Pathway: L-valine degradation (amino-acid degradation) in Junco hyemalis.
